Teichoic acid biosynthesis in Scopulibacillus darangshiensis

Class: Cell wall biogenesis. Proteins placed by automatic annotation (unreviewed entries).

Member: N-acetylglucosaminyldiphosphoundecaprenol N-acetyl-beta-D-mannosaminyltransferase (EC 2.4.1.187). Genes: EV207_12042 (A0A4R2NWK7)
  UDP-N-acetyl-alpha-D-mannosamine + N-acetyl-alpha-D-glucosaminyl-di-trans,octa-cis-undecaprenyl diphosphate = N-acetyl-beta-D-mannosaminyl-(1->4)-N-acetyl-alpha-D-glucosaminyl di-trans,octa-cis-undecaprenyl diphosphate + UDP + H(+) [RHEA:16053]
